Iron-sulfur cluster biosynthesis in Tubulinosema ratisbonensis

Class: Cofactor biosynthesis. Proteins placed by automatic annotation (unreviewed entries).

Other members. Genes: TUBRATIS_000630 (A0A437AQZ6)
